Carbon fixation pathways in prokaryotes - Nocardiopsis changdeensis
KEGG pathway ncg00720
Organism: Nocardiopsis changdeensis (Prokaryotes > Bacteria > Actinomycetota > Nocardiopsis)
Derived from the reference map by orthology, which does not show that the pathway is active here.
Only part of this genome's gene assignments is listed here.
Class: Metabolism > Energy metabolism

## Phosphate acetyltransferase-acetate kinase pathway, acetyl-CoA => acetate (module M00579, complete in this genome)
Step 1: Acetyl-CoA <=> Acetyl phosphate. Acetyl-CoA + Orthophosphate <=> CoA + Acetyl phosphate (R00230, EC 2.3.1.8). Catalysed by phosphate acetyltransferase: pta (KGD84_06645).
Step 2: Acetyl phosphate <=> Acetate. ATP + Acetate <=> ADP + Acetyl phosphate (R00315, EC 2.7.2.1). Catalysed by acetate kinase: KGD84_15350.

## Reductive citrate cycle (Arnon-Buchanan cycle) (module M00173, partly present)
Step 1: Acetyl-CoA => Pyruvate. 2 Reduced ferredoxin + Acetyl-CoA + CO2 + 2 H+ <=> 2 Oxidized ferredoxin + Pyruvate + CoA (R01196, EC 1.2.7.11). Catalysed by 2-oxoglutarate/2-oxoacid ferredoxin oxidoreductase subunit alpha: KGD84_28350; 2-oxoglutarate/2-oxoacid ferredoxin oxidoreductase subunit beta: KGD84_28355.
Step 2: Pyruvate => Phosphoenolpyruvate. ATP + Pyruvate + Orthophosphate <=> AMP + Phosphoenolpyruvate + Diphosphate (R00206, EC 2.7.9.1). Catalysed by pyruvate, orthophosphate dikinase: KGD84_14155, ppdK (KGD84_23635).
Step 3: Phosphoenolpyruvate => Oxaloacetate. Orthophosphate + Oxaloacetate <=> H2O + Phosphoenolpyruvate + CO2 (R00345, EC 4.1.1.31). Catalysed by phosphoenolpyruvate carboxylase: KGD84_04840.
* Alternative to steps 2-3: Pyruvate => Oxaloacetate. ATP + Pyruvate + HCO3- <=> ADP + Orthophosphate + Oxaloacetate (R00344, EC 6.4.1.1). Catalysed by pyruvate carboxylase: KGD84_17180.
Step 4: Oxaloacetate => (S)-Malate. (S)-Malate + NAD+ <=> Oxaloacetate + NADH + H+ (R00342, EC 1.1.1.37). Catalysed by malate dehydrogenase: KGD84_23540.
Step 5: (S)-Malate <=> Fumarate. (S)-Malate <=> Fumarate + H2O (R01082, EC 4.2.1.2). Catalysed by fumarate hydratase, class II: KGD84_27175.
Step 6: Fumarate <=> Succinate. Quinone + Succinate <=> Hydroquinone + Fumarate (R02164, EC 1.3.5.1). Catalysed by succinate dehydrogenase flavoprotein subunit: KGD84_04880, KGD84_04900; succinate dehydrogenase iron-sulfur subunit: KGD84_04875, KGD84_04905.
Step 7: Succinate => Succinyl-CoA. ATP + Succinate + CoA <=> ADP + Orthophosphate + Succinyl-CoA (R00405, EC 6.2.1.5). Catalysed by succinyl-CoA synthetase alpha subunit: sucD (KGD84_27445); succinyl-CoA synthetase beta subunit: sucC (KGD84_27450).
Step 8: Succinyl-CoA => 2-Oxoglutarate. 2 Reduced ferredoxin + Succinyl-CoA + CO2 + 2 H+ <=> 2 Oxidized ferredoxin + 2-Oxoglutarate + CoA (R01197, EC 1.2.7.11, 1.2.7.3). Catalysed by 2-oxoglutarate/2-oxoacid ferredoxin oxidoreductase subunit alpha: KGD84_28350; 2-oxoglutarate/2-oxoacid ferredoxin oxidoreductase subunit beta: KGD84_28355.
Step 9: 2-Oxoglutarate => Isocitrate. Isocitrate + NADP+ <=> 2-Oxoglutarate + CO2 + NADPH + H+ (R00267, EC 1.1.1.42). Catalysed by isocitrate dehydrogenase: KGD84_04750.
Step 10: Isocitrate => cis-Aconitate. Isocitrate <=> cis-Aconitate + H2O (R01900, EC 4.2.1.3). Catalysed by aconitate hydratase: acnA (KGD84_11060), acnA (KGD84_18700).
Step 11: cis-Aconitate => Citrate. Citrate <=> cis-Aconitate + H2O (R01325, EC 4.2.1.3). Catalysed by aconitate hydratase: acnA.
Step 12: Citrate => (3S)-Citryl-CoA. Reaction R01322.
Step 13: (3S)-Citryl-CoA => Oxaloacetate + Acetyl-CoA. Reaction R00354.

## Further reactions
* (S)-Methylmalonyl-CoA => (R)-Methylmalonyl-CoA. (R)-Methylmalonyl-CoA <=> (S)-Methylmalonyl-CoA (R02765, EC 5.1.99.1). Catalysed by methylmalonyl-CoA/ethylmalonyl-CoA epimerase: mce (KGD84_25705).
* (R)-Methylmalonyl-CoA <=> Succinyl-CoA (R00833, EC 5.4.99.2). Catalysed by methylmalonyl-CoA mutase: KGD84_02325, scpA (KGD84_02330).
* 3-Methylfumaryl-CoA => (3S)-Citramalyl-CoA. 3-Methylfumaryl-CoA + H2O <=> (3S)-Citramalyl-CoA (R09282, EC 4.2.1.153). Catalysed by 3-methylfumaryl-CoA hydratase: KGD84_12850.
* Acetoacetyl-CoA => Acetyl-CoA. 2 Acetyl-CoA <=> CoA + Acetoacetyl-CoA (R00238, EC 2.3.1.16, 2.3.1.9). Catalysed by acetyl-CoA C-acetyltransferase: KGD84_03875, KGD84_25695, KGD84_27345.
* 10-Formyltetrahydrofolate => 5,10-Methenyltetrahydrofolate. 5,10-Methenyltetrahydrofolate + H2O <=> 10-Formyltetrahydrofolate + H+ (R01655, EC 3.5.4.9). Catalysed by methylenetetrahydrofolate dehydrogenase (NADP+) / methenyltetrahydrofolate cyclohydrolase: KGD84_04735.
* 5,10-Methenyltetrahydrofolate => 5,10-Methylenetetrahydrofolate. 5,10-Methylenetetrahydrofolate + NADP+ <=> 5,10-Methenyltetrahydrofolate + NADPH (R01220, EC 1.5.1.5). Catalysed by methylenetetrahydrofolate dehydrogenase (NADP+) / methenyltetrahydrofolate cyclohydrolase: KGD84_04735.
* 5,10-Methylenetetrahydrofolate => 5-Methyltetrahydrofolate. 5-Methyltetrahydrofolate + NAD+ <=> 5,10-Methylenetetrahydrofolate + NADH + H+ (R07168, EC 1.5.1.54). Catalysed by methylenetetrahydrofolate reductase (NADH): metF (KGD84_09650).
* Acetate => Acetyl-CoA. ATP + Acetate + CoA <=> AMP + Diphosphate + Acetyl-CoA (R00235, EC 6.2.1.1). Catalysed by acetyl-CoA synthetase: acs (KGD84_00490), KGD84_16290, KGD84_25295.

## Modules complete in this genome
* Phosphate acetyltransferase-acetate kinase pathway, acetyl-CoA => acetate (M00579)
